Oxidative Phosphorylation in Lactobacillus backii TMW 1 1989
Subsystem of EMBL GEMs Lactobacillus backii TMW 1 1989, a genome-scale metabolic model of Lactobacillus backii TMW 1 1989. It holds 11 reactions and 12 genes.
The model file names no subsystems; reactions are grouped by the subsystem or pathway that their identifiers have in BiGG, VMH, KEGG or MetaCyc, so a group may be only a fragment of its pathway.

1. Calcium transport via ABC system, EC 3.6.3.8
   ATP [cytosol] + H2O [cytosol] + Calcium [extracellular space] => ADP [cytosol] + Calcium [cytosol] + H+ [cytosol] + Phosphate [cytosol]
   Genes: AYR53_RS00145 [WP_068280050_1]

2. Glycerol-3-phosphate dehydrogenase (ubiquinone-8)
   Glycerol 3-phosphate + Ubiquinone-8 => Dihydroxyacetone phosphate + Ubiquinol-8  (cytosol)
   Genes: glpO [WP_068279487_1]

3. NADPH Quinone Reductase (Ubiquinone-8)
   H+ + NADPH + Ubiquinone-8 => NADP+ + Ubiquinol-8  (cytosol)
   Genes: AYR53_RS01950 [WP_068226105_1]

4. Nitrate reductase (Ubiquinol-8)
   2 H+ [cytosol] + Nitrate [cytosol] + Ubiquinol-8 [cytosol] => H2O [cytosol] + Nitrite [cytosol] + Ubiquinone-8 [cytosol] + 2 H+ [extracellular space]
   Genes: narJ [WP_068279009_1] and narH [WP_068279012_1] and AYR53_RS04475 [WP_068279021_1] and narI [WP_068281242_1]

5. Pyruvate oxidase
   H2O + Pyruvate + Ubiquinone-8 => Acetate + CO2 + Ubiquinol-8  (cytosol)
   Genes: WP_068222952.1

6. QRr
   H+ + NADPH + Ubiquinone => NADP+ + Ubiquinol  (cytosol)
   Genes: WP_082920443.1

7. Thioredoxin reductase (NADPH), EC 1.8.1.9
   H+ + NADPH + Oxidized thioredoxin => NADP+ + Reduced thioredoxin  (cytosol)
   Genes: AYR53_RS07760 [WP_068223534_1] or trxB [WP_068225306_1] or AYR53_RS04820 [WP_068225729_1]

8. Dimethyl sulfoxide reductase (Demethylmenaquinol 8)
   2-Demethylmenaquinol 8 [cytosol] + Dimethyl sulfoxide [extracellular space] => 2-Demethylmenaquinone 8 [cytosol] + Dimethyl sulfide [extracellular space] + H2O [extracellular space]

9. Glycerol-3-phosphate dehydrogenase (demethylmenaquinone-8), EC 1.1.99.5
   2-Demethylmenaquinone 8 + Glycerol 3-phosphate => 2-Demethylmenaquinol 8 + Dihydroxyacetone phosphate  (cytosol)
   Genes: glpO [WP_068279487_1]

10. Glycerol-3-phosphate dehydrogenase (menaquinone-8)
   Glycerol 3-phosphate + Menaquinone 8 => Dihydroxyacetone phosphate + Menaquinol 8  (cytosol)
   Genes: glpO [WP_068279487_1]

11. Nitrate reductase (Menaquinol-8)
   2 H+ [cytosol] + Menaquinol 8 [cytosol] + Nitrate [cytosol] => H2O [cytosol] + Menaquinone 8 [cytosol] + Nitrite [cytosol] + 2 H+ [extracellular space]
   Genes: narJ [WP_068279009_1] and narH [WP_068279012_1] and AYR53_RS04475 [WP_068279021_1] and narI [WP_068281242_1]